Organism: Cardamine hirsuta
Source: MapMan bin assignment (PLAZA 5.0)

Genes assigned to this bin (1):
- CARHR005270

MapMan bin: RNA processing > organelle machinery > RNA modification > C-to-U RNA editing > PPR-type RNA editing factor activities > RNA editing factor (CLB19)
Identifier: 16.11.3.3.4.41
Parent bin: RNA processing > organelle machinery > RNA modification > C-to-U RNA editing > PPR-type RNA editing factor activities
